Organism: Herbiconiux ginsengi. Proteins placed by automatic annotation (unreviewed entries).

Sub-pathway: iminoaspartate from L-aspartate (oxidase route)
Step 1 of 1: L-aspartate oxidase (EC 1.4.3.16). Genes: SAMN05216554_1445 (A0A1H3MJP5)
  L-aspartate + O2 = iminosuccinate + H2O2 [RHEA:25876]

Sub-pathway: nicotinate D-ribonucleotide from nicotinate
Step 1 of 1: nicotinate phosphoribosyltransferase (EC 6.3.4.21). Genes: SAMN05216554_2342 (A0A1H3Q7L0)
  5-phospho-alpha-D-ribose 1-diphosphate + nicotinate + ATP + H2O = nicotinate beta-D-ribonucleotide + ADP + phosphate + diphosphate [RHEA:36163]

Sub-pathway: quinolinate from L-kynurenine
Step 2 of 3: kynureninase (EC 3.7.1.3). Genes: kynU (SAMN05216554_0717, A0A1H3KX63)
  3-hydroxy-L-kynurenine + H2O = 3-hydroxyanthranilate + L-alanine + H(+) [RHEA:25143]
  L-kynurenine + H2O = anthranilate + L-alanine + H(+) [RHEA:16813]

Sub-pathway: quinolinate from iminoaspartate
Step 1 of 1: quinolinate synthase (EC 2.5.1.72). Genes: nadA (SAMN05216554_1444, A0A1H3MIQ9)
  iminosuccinate + dihydroxyacetone phosphate = quinolinate + phosphate + 2 H2O + H(+) [RHEA:25888]

Sub-pathway: nicotinate D-ribonucleotide from quinolinate
Step 1 of 1: nicotinate-nucleotide diphosphorylase (carboxylating) (EC 2.4.2.19). Genes: SAMN05216554_1446 (A0A1H3MK14)
  nicotinate beta-D-ribonucleotide + CO2 + diphosphate = quinolinate + 5-phospho-alpha-D-ribose 1-diphosphate + 2 H(+) [RHEA:12733]

Sub-pathway: deamido-NAD(+) from nicotinate D-ribonucleotide
Step 1 of 1: nicotinate-nucleotide adenylyltransferase (EC 2.7.7.18). Genes: nadD (SAMN05216554_2473, A0A1H3QFY4)
  nicotinate beta-D-ribonucleotide + ATP + H(+) = deamido-NAD(+) + diphosphate [RHEA:22860]

Sub-pathway: NAD(+) from deamido-NAD(+) (L-Gln route)
Step 1 of 1: NAD(+) synthase (glutamine-hydrolyzing) (EC 6.3.5.1). Genes: nadE (SAMN05216554_1980, A0A1H3PPB1)
  deamido-NAD(+) + L-glutamine + ATP + H2O = L-glutamate + AMP + diphosphate + NAD(+) + H(+) [RHEA:24384]

Pathway: NAD(+) biosynthesis (cofactor biosynthesis) in Herbiconiux ginsengi.
